# Lipopolysaccharide biosynthesis - Thauera chlorobenzoica
KEGG pathway tcl00540
Organism: Thauera chlorobenzoica (Prokaryotes > Bacteria > Betaproteobacteria > Thauera)
Derived from the reference map by orthology, which does not show that the pathway is active here.
Class: Metabolism > Glycan biosynthesis and metabolism

## KDO2-lipid A biosynthesis, Raetz pathway, LpxL-LpxM type (module M00060, partly present)
1. UDP-N-acetyl-alpha-D-glucosamine => UDP-3-O-(3-hydroxytetradecanoyl)-N-acetylglucosamine. (3R)-3-Hydroxytetradecanoyl-[acyl-carrier protein] + UDP-N-acetyl-alpha-D-glucosamine <=> Acyl-carrier protein + UDP-3-O-(3-hydroxytetradecanoyl)-N-acetylglucosamine (R04567, EC 2.3.1.129). Catalysed by UDP-N-acetylglucosamine acyltransferase: Tchl_2760.
2. UDP-3-O-(3-hydroxytetradecanoyl)-N-acetylglucosamine => UDP-3-O-(3-hydroxytetradecanoyl)-D-glucosamine. UDP-3-O-(3-hydroxytetradecanoyl)-N-acetylglucosamine + H2O <=> UDP-3-O-(3-hydroxytetradecanoyl)-D-glucosamine + Acetate (R04587, EC 3.5.1.108). Catalysed by UDP-3-O-[3-hydroxymyristoyl] N-acetylglucosamine deacetylase: Tchl_0874.
3. UDP-3-O-(3-hydroxytetradecanoyl)-D-glucosamine => UDP-2,3-bis(3-hydroxytetradecanoyl)glucosamine. UDP-3-O-(3-hydroxytetradecanoyl)-D-glucosamine + (3R)-3-Hydroxytetradecanoyl-[acyl-carrier protein] <=> UDP-2,3-bis(3-hydroxytetradecanoyl)glucosamine + Acyl-carrier protein (R04550, EC 2.3.1.191). Catalysed by UDP-3-O-[3-hydroxymyristoyl] glucosamine N-acyltransferase: Tchl_2762.
4. UDP-2,3-bis(3-hydroxytetradecanoyl)glucosamine => Lipid X. UDP-2,3-bis(3-hydroxytetradecanoyl)glucosamine + H2O <=> UMP + Lipid X (R04549, EC 3.6.1.54). Catalysed by UDP-2,3-diacylglucosamine hydrolase: Tchl_2039.
5. UDP-2,3-bis(3-hydroxytetradecanoyl)glucosamine + Lipid X => Lipid A disaccharide. UDP-2,3-bis(3-hydroxytetradecanoyl)glucosamine + Lipid X <=> UDP + Lipid A disaccharide (R04606, EC 2.4.1.182). Catalysed by lipid-A-disaccharide synthase: Tchl_2759.
6. Lipid A disaccharide => 2,3,2'3'-Tetrakis(3-hydroxytetradecanoyl)-D-glucosaminyl-1,6-beta-D-glucosamine 1,4'-bisphosphate. ATP + Lipid A disaccharide <=> ADP + 2,3,2'3'-Tetrakis(3-hydroxytetradecanoyl)-D-glucosaminyl-1,6-beta-D-glucosamine 1,4'-bisphosphate (R04657, EC 2.7.1.130). Catalysed by tetraacyldisaccharide 4'-kinase: Tchl_3153.
7. 2,3,2'3'-Tetrakis(3-hydroxytetradecanoyl)-D-glucosaminyl-1,6-beta-D-glucosamine 1,4'-bisphosphate => 3-Deoxy-D-manno-octulosonyl-lipid IV(A). 2,3,2'3'-Tetrakis(3-hydroxytetradecanoyl)-D-glucosaminyl-1,6-beta-D-glucosamine 1,4'-bisphosphate + CMP-3-deoxy-D-manno-octulosonate <=> 3-Deoxy-D-manno-octulosonyl-lipid IV(A) + CMP (R04658, EC 2.4.99.12). Catalysed by 3-deoxy-D-manno-octulosonic-acid transferase: Tchl_0838.
8. 3-Deoxy-D-manno-octulosonyl-lipid IV(A) => KDO2-lipid IVA. 3-Deoxy-D-manno-octulosonyl-lipid IV(A) + CMP-3-deoxy-D-manno-octulosonate <=> KDO2-lipid IVA + CMP (R05074, EC 2.4.99.13). Catalysed by 3-deoxy-D-manno-octulosonic-acid transferase: Tchl_0838.
9. KDO2-lipid IVA => Lauroyl-KDO2-lipid IV(A). Dodecanoyl-[acyl-carrier protein] + KDO2-lipid IVA <=> Lauroyl-KDO2-lipid IV(A) + Acyl-carrier protein (R05146, EC 2.3.1.241). Catalysed by Kdo2-lipid IVA lauroyltransferase/acyltransferase: Tchl_1259, Tchl_1260.
10. Lauroyl-KDO2-lipid IV(A) => KDO2-lipid A. Reaction R05075. No gene is listed for this step.

## Further reactions
1-Dephospho-KDO2-lipid A => 1-PEtN-KDO2-lipid A. Phosphatidylethanolamine + 1-Dephospho-KDO2-lipid A <=> Diacylglycerol + 1-PEtN-KDO2-lipid A (R12202, EC 2.7.8.43). Catalysed by lipid A ethanolaminephosphotransferase: Tchl_1216.
4'-Dephosphorylated 1-PEtN-KDO-lipid A => H. pylori KDO-lipid A. 4'-Dephosphorylated 1-PEtN-KDO-lipid A + H2O <=> H. pylori KDO-lipid A + (R)-3-(Tetradecanoyloxy)hexadecanoic acid (R12204, EC 3.1.1.-). Catalysed by lipid A 3-O-deacylase: Tchl_1300.
KDO2-lipid A => KDO2-lipid A 1-(2-aminoethyl diphosphate). Phosphatidylethanolamine + KDO2-lipid A <=> Diacylglycerol + KDO2-lipid A 1-(2-aminoethyl diphosphate) (R11555, EC 2.7.8.43). Catalysed by lipid A ethanolaminephosphotransferase: Tchl_1216.
KDO2-lipid A 1-(2-aminoethyl diphosphate) => KDO2-lipid A 1,4'-bis(2-aminoethyl diphosphate). Phosphatidylethanolamine + KDO2-lipid A 1-(2-aminoethyl diphosphate) <=> Diacylglycerol + KDO2-lipid A 1,4'-bis(2-aminoethyl diphosphate) (R11557, EC 2.7.8.43). Catalysed by lipid A ethanolaminephosphotransferase: Tchl_1216.
KDO2-lipid A => 3'-O-Deacylated KDO2-lipid A. KDO2-lipid A + H2O <=> 3'-O-Deacylated KDO2-lipid A + (R)-3-(Tetradecanoyloxy)tetradecanoic acid (R12196, EC 3.1.1.-). Catalysed by lipid A 3-O-deacylase: Tchl_1300.
D-Arabinose 5-phosphate => 3-Deoxy-D-manno-octulosonate 8-phosphate. 3-Deoxy-D-manno-octulosonate 8-phosphate + Orthophosphate <=> Phosphoenolpyruvate + D-Arabinose 5-phosphate + H2O (R03254, EC 2.5.1.55). Catalysed by 2-dehydro-3-deoxyphosphooctonate aldolase (KDO 8-P synthase): Tchl_2168.
3-Deoxy-D-manno-octulosonate => CMP-3-deoxy-D-manno-octulosonate. CTP + 3-Deoxy-D-manno-octulosonate <=> Diphosphate + CMP-3-deoxy-D-manno-octulosonate (R03351, EC 2.7.7.38). Catalysed by 3-deoxy-manno-octulosonate cytidylyltransferase (CMP-KDO synthetase): Tchl_3151.
Sedoheptulose 7-phosphate <=> D-glycero-beta-D-manno-Heptose 7-phosphate (R05645, EC 5.3.1.28). Catalysed by D-sedoheptulose 7-phosphate isomerase: Tchl_0854.
D-glycero-beta-D-manno-Heptose 7-phosphate => D-glycero-beta-D-manno-Heptose 1,7-bisphosphate. ATP + D-glycero-beta-D-manno-Heptose 7-phosphate <=> ADP + D-glycero-beta-D-manno-Heptose 1,7-bisphosphate (R05646, EC 2.7.1.167). Catalysed by D-glycero-beta-D-manno-heptose-7-phosphate kinase: Tchl_1229.
D-glycero-beta-D-manno-Heptose 1,7-bisphosphate => D-glycero-beta-D-manno-Heptose 1-phosphate. D-glycero-beta-D-manno-Heptose 1,7-bisphosphate + H2O <=> D-glycero-beta-D-manno-Heptose 1-phosphate + Orthophosphate (R05647, EC 3.1.3.82). Catalysed by D-glycero-D-manno-heptose 1,7-bisphosphate phosphatase: Tchl_0606.
ADP-D-glycero-beta-D-manno-heptose <=> ADP-L-glycero-beta-D-manno-heptose (R05176, EC 5.1.3.20). Catalysed by ADP-L-glycero-D-manno-heptose 6-epimerase: Tchl_1228.
Sedoheptulose 7-phosphate <=> D-glycero-alpha-D-manno-Heptose 7-phosphate (R09769, EC 5.3.1.28). Catalysed by D-sedoheptulose 7-phosphate isomerase: Tchl_0854.
D-glycero-alpha-D-manno-Heptose 1,7-bisphosphate => D-glycero-alpha-D-manno-Heptose 1-phosphate. D-glycero-alpha-D-manno-Heptose 1,7-bisphosphate + H2O <=> D-glycero-alpha-D-manno-Heptose 1-phosphate + Orthophosphate (R09771, EC 3.1.3.83). Catalysed by D-glycero-D-manno-heptose 1,7-bisphosphate phosphatase: Tchl_0606.
Octadecanoyl-[acyl-carrier protein] + H. pylori KDO2-lipid IVA <=> Stearoyl-KDO2-lipid IVA + Acyl-carrier protein (R12193, EC 2.3.1.-). Catalysed by Kdo2-lipid IVA lauroyltransferase/acyltransferase: Tchl_1259, Tchl_1260.
D-Arabinose 5-phosphate <=> D-Ribulose 5-phosphate (R01530, EC 5.3.1.13). Catalysed by arabinose-5-phosphate isomerase: Tchl_0612.
3-Deoxy-D-manno-octulosonyl-lipid IV(A) + CMP-3-deoxy-D-manno-octulosonate <=> Di[3-deoxy-D-manno-octulosonyl]-lipid IV(A) + CMP (R06285, EC 2.4.99.13). Catalysed by 3-deoxy-D-manno-octulosonic-acid transferase: Tchl_0838.

## Other genes on the map
Tchl_1226: Lipopolysaccharide heptosyltransferase I RfaC [K02841; EC 2.4.99.23]
Tchl_1227: ADP-heptose--LPS heptosyltransferase 2 RfaF [K02843; EC 2.4.99.24]
Tchl_1224: lipopolysaccharide core heptose(I) kinase RfaP [K02848; EC 2.7.1.235]
Tchl_1225: lipopolysaccharide core biosynthesis protein RfaG [K02844; EC 2.4.1.-]
